Heparin biosynthesis in Rotaria socialis

Class: Glycan metabolism. Proteins placed by automatic annotation (unreviewed entries).

Other members. Genes: UJA718_LOCUS1640 (A0A820SS38), UJA718_LOCUS3928 (A0A821M1E5)
